A KEGG organism pathway
Organism: Mucilaginibacter gotjawali (Prokaryotes > Bacteria > Bacteroidota > Mucilaginibacter)
Projected from a reference pathway through KEGG orthologs, so not all of it need apply to this organism.

Reaction sequence 1 (genes listed for only part of it):
1) Phosphatidate => CDP-diacylglycerol. CTP + Phosphatidate <=> Diphosphate + CDP-diacylglycerol (R01799, EC 2.7.7.41). Catalysed by phosphatidate cytidylyltransferase: cdsA_1 (MgSA37_02453).
2) CDP-diacylglycerol => Phosphatidylserine. CDP-diacylglycerol + L-Serine <=> CMP + Phosphatidylserine (R01800, EC 2.7.8.8). Catalysed by CDP-diacylglycerol---serine O-phosphatidyltransferase: MgSA37_03411.
3) Phosphatidylserine => Phosphatidylethanolamine. Reaction R02055. No gene is listed for this step.

Further reactions:
  1,2-Diacyl-sn-glycerol => Phosphatidate. ATP + 1,2-Diacyl-sn-glycerol <=> ADP + Phosphatidate (R02240, EC 2.7.1.107). Catalysed by diacylglycerol kinase (ATP): dgkA (MgSA37_01653).
  Phosphatidylcholine => Choline phosphate + 1,2-Diacyl-sn-glycerol. Phosphatidylcholine + H2O <=> 1,2-Diacyl-sn-glycerol + Choline phosphate (R01312, EC 3.1.4.3). Catalysed by phospholipase C: plcN_1 (MgSA37_01973), plcN_2 (MgSA37_01976).
  sn-Glycero-3-phosphocholine => sn-Glycerol 3-phosphate + Choline. sn-Glycero-3-phosphocholine + H2O <=> Choline + sn-Glycerol 3-phosphate (R01030, EC 3.1.4.46). Catalysed by glycerophosphoryl diester phosphodiesterase: glpQ1 (MgSA37_00808).
  1-Acyl-sn-glycerol 3-phosphate => Phosphatidate. Phosphatidate + CoA <=> 1-Acyl-sn-glycerol 3-phosphate + Acyl-CoA (R02241, EC 2.3.1.51). Catalysed by 1-acyl-sn-glycerol-3-phosphate acyltransferase: MgSA37_04454, MgSA37_03398, MgSA37_03399.
  sn-Glycerol 3-phosphate <=> Glycerone phosphate. sn-Glycerol 3-phosphate + FAD <=> Glycerone phosphate + FADH2 (R00848, EC 1.1.5.3). Catalysed by glycerol-3-phosphate dehydrogenase: glpD (MgSA37_03160).
  sn-Glycerol 3-phosphate => 1-Acyl-sn-glycerol 3-phosphate. Acyl phosphate + sn-Glycerol 3-phosphate <=> 1-Acyl-sn-glycerol 3-phosphate + Orthophosphate (R12241, EC 2.3.1.275). Catalysed by acyl phosphate:glycerol-3-phosphate acyltransferase: plsY (MgSA37_01329).
  Phosphatidylethanolamine => Ethanolamine phosphate + 1,2-Diacyl-sn-glycerol. Phosphatidylethanolamine + H2O <=> 1,2-Diacyl-sn-glycerol + Ethanolamine phosphate (R02052, EC 3.1.4.3). Catalysed by phospholipase C: plcN_1, plcN_2.
  Ethanolamine <=> Acetaldehyde. Ethanolamine <=> Acetaldehyde + Ammonia (R00749, EC 4.3.1.7). Catalysed by ethanolamine ammonia-lyase large subunit: eutB (MgSA37_02657); ethanolamine ammonia-lyase small subunit: eutC (MgSA37_02658).
  sn-Glycero-3-phosphoethanolamine => Ethanolamine + sn-Glycerol 3-phosphate. sn-Glycero-3-phosphoethanolamine + H2O <=> Ethanolamine + sn-Glycerol 3-phosphate (R01470, EC 3.1.4.46). Catalysed by glycerophosphoryl diester phosphodiesterase: glpQ1.
  CDP-diacylglycerol => Phosphatidylglycerophosphate. CDP-diacylglycerol + sn-Glycerol 3-phosphate <=> CMP + Phosphatidylglycerophosphate (R01801, EC 2.7.8.5). Catalysed by CDP-diacylglycerol---glycerol-3-phosphate 3-phosphatidyltransferase: pgsA1 (MgSA37_02613).
  Phosphatidylglycerophosphate => Phosphatidylglycerol. Phosphatidylglycerophosphate + H2O <=> Phosphatidylglycerol + Orthophosphate (R02029, EC 3.1.3.27). Catalysed by phosphatidylglycerophosphatase A: pgpA (MgSA37_01674); phosphatidylglycerophosphatase C: MgSA37_03193.
  Phosphatidylglycerol => 1,2-Diacyl-sn-glycerol + 1,2-Diacyl-sn-glycerol. Phosphatidylglycerol + H2O <=> 1,2-Diacyl-sn-glycerol + sn-Glycerol 3-phosphate (R02027, EC 3.1.4.3). Catalysed by phospholipase C: plcN_1, plcN_2.
  CDP-diacylglycerol + Phosphatidylglycerol => Cardiolipin. Phosphatidylglycerol + CDP-diacylglycerol <=> Cardiolipin + CMP (R02030, EC 2.7.8.41). Catalysed by cardiolipin synthase (CMP-forming): MgSA37_02454.

Name of this pathway: Glycerophospholipid metabolism - Mucilaginibacter gotjawali
KEGG pathway mgot00564
Class: Metabolism > Lipid metabolism
